Fatty acid biosynthesis in Staphylococcus aureus subsp. aureus NCTC 8325

Class: Lipid metabolism. Proteins placed by automatic annotation (unreviewed entries).

Member: 3-oxoacyl-[acyl-carrier-protein] reductase (EC 1.1.1.100). Genes: SAOUHSC_01199 (Q2FZ53)
  a (3R)-hydroxyacyl-[ACP] + NADP(+) = a 3-oxoacyl-[ACP] + NADPH + H(+) [RHEA:17397]
Member: beta-ketoacyl-[acyl-carrier-protein] synthase I (EC 2.3.1.41); beta-ketoacyl-[acyl-carrier-protein] synthase II (EC 2.3.1.179). Genes: SAOUHSC_00921 (Q2FZR9)
  a fatty acyl-[ACP] + malonyl-[ACP] + H(+) = a 3-oxoacyl-[ACP] + holo-[ACP] + CO2 [RHEA:22836]
  (9Z)-hexadecenoyl-[ACP] + malonyl-[ACP] + H(+) = 3-oxo-(11Z)-octadecenoyl-[ACP] + holo-[ACP] + CO2 [RHEA:55040]
Member: [acyl-carrier-protein] S-malonyltransferase (EC 2.3.1.39). Genes: SAOUHSC_01198 (Q2FZ54)
  holo-[ACP] + malonyl-CoA = malonyl-[ACP] + CoA [RHEA:41792]
Other members. Genes: SAOUHSC_01624 (Q2FY42)
